CTP biosynthesis via de novo pathway in Bifidobacterium minimum

Class: Pyrimidine metabolism. Proteins placed by automatic annotation (unreviewed entries).

Sub-pathway: UDP from UMP (UMPK route)
Step 1 of 1: UMP kinase (EC 2.7.4.22). Genes: pyrH (BMIN_0498, A0A087BNK0)
  UMP + ATP = UDP + ADP [RHEA:24400]

Sub-pathway: CTP from UDP
Step 2 of 2: CTP synthase (glutamine hydrolyzing) (EC 6.3.4.2). Genes: pyrG (BMIN_0609, A0A087BNV9)
  UTP + L-glutamine + ATP + H2O = CTP + L-glutamate + ADP + phosphate + 2 H(+) [RHEA:26426]
  L-glutamine + H2O = L-glutamate + NH4(+) [RHEA:15889]
  UTP + NH4(+) + ATP = CTP + ADP + phosphate + 2 H(+) [RHEA:16597]
